IMP biosynthesis via salvage pathway in Mycoplasma capricolum subsp. capricolum ATCC 27343

Class: Purine metabolism. Proteins placed by automatic annotation (unreviewed entries).

Sub-pathway: IMP from hypoxanthine
Step 1 of 1: hypoxanthine phosphoribosyltransferase (EC 2.4.2.8). Genes: hpt2 (MCAP_0765, Q2SR98), hpt1 (MCAP_0216, Q2SSR0)
  IMP + diphosphate = hypoxanthine + 5-phospho-alpha-D-ribose 1-diphosphate [RHEA:17973]
  GMP + diphosphate = guanine + 5-phospho-alpha-D-ribose 1-diphosphate [RHEA:25424]
